A KEGG organism pathway
Organism: Oncorhynchus gorbuscha (pink salmon) (Eukaryotes > Animals > Fishes > other Teleostei)
Derived from the reference map by orthology, which does not show that the pathway is active here.

[Reaction sequence 1]
1. Lactosylceramide => GM3. CMP-N-acetylneuraminate + Lactosylceramide <=> CMP + GM3 (R05937, EC 2.4.3.9). Catalysed by lactosylceramide alpha-2,3-sialyltransferase (sialyltransferase 9): st3gal5 (124011042).
2. GM3 => GD3. CMP-N-acetylneuraminate + GM3 <=> CMP + GD3 (R05940, EC 2.4.3.8). Catalysed by alpha-N-acetylneuraminate alpha-2,8-sialyltransferase (sialyltransferase 8A): st8sia1 (124026144).
3. GD3 => GT3. CMP-N-acetylneuraminate + GD3 <=> CMP + GT3 (R05947, EC 2.4.3.8). Catalysed by alpha-N-acetyl-neuraminate alpha-2,8-sialyltransferase (sialyltransferase 8E): st8sia5 (123989331), 124007313; alpha-N-acetylneuraminate alpha-2,8-sialyltransferase (sialyltransferase 8A): st8sia1.

[Further reactions]
  Lactosylceramide => GA2. UDP-N-acetyl-D-galactosamine + Lactosylceramide <=> UDP + GA2 (R05938, EC 2.4.1.92). Catalysed by (N-Acetylneuraminyl)-galactosylglucosylceramide N-acetylgalactosaminyltransferase: 124003500, b4galnt1b (124019822), 124032285.
  GA2 => Asialo-GM1. UDP-D-galactose + GA2 <=> UDP + Asialo-GM1 (R05956, EC 2.4.1.62). Catalysed by ganglioside galactosyltransferase: b3galt4 (124045667).
  Asialo-GM1 => GM1b. CMP-N-acetylneuraminate + Asialo-GM1 <=> CMP + GM1b (R05957, EC 2.4.3.2). Catalysed by beta-galactoside alpha-2,3-sialyltransferase (sialyltransferase 4A): 124006696, 124012050, 124013218, 124022803, 124026744, 124035490; beta-galactoside alpha-2,3-sialyltransferase (sialyltransferase 4B): 124000292, 124037510.
  GM1b => GD1c. CMP-N-acetylneuraminate + GM1b <=> CMP + GD1c (R05958). Catalysed by alpha-N-acetyl-neuraminate alpha-2,8-sialyltransferase (sialyltransferase 8E): st8sia5, 124007313.
  GM1b => GD1a. CMP-N-acetylneuraminate + GM1b <=> CMP + GD1a (R05959, EC 2.4.3.7). Catalysed by N-acetylgalactosaminide alpha-2,6-sialyltransferase (sialyltransferase 7C): st6galnac3 (124009255); N-acetylgalactosaminide alpha-2,6-sialyltransferase (sialyltransferase 7D): st6galnac4 (124047947); N-acetylgalactosaminide alpha-2,6-sialyltransferase (sialyltransferase 7E): 123997429, 123997471, 124009468, 124041050; N-acetylgalactosaminide alpha-2,6-sialyltransferase (sialyltransferase 7F): st6galnac6 (123989366), 124007456.
  GM3 => GM2. UDP-N-acetyl-D-galactosamine + GM3 <=> UDP + GM2 (R05939, EC 2.4.1.92). Catalysed by (N-Acetylneuraminyl)-galactosylglucosylceramide N-acetylgalactosaminyltransferase: 124003500, b4galnt1b, 124032285.
  GM2 => GM1. UDP-D-galactose + GM2 <=> UDP + GM1 (R05941, EC 2.4.1.62). Catalysed by ganglioside galactosyltransferase: b3galt4.
  GM1 => GD1a. CMP-N-acetylneuraminate + GM1 <=> CMP + GD1a (R05942, EC 2.4.3.2). Catalysed by beta-galactoside alpha-2,3-sialyltransferase (sialyltransferase 4A): 124006696, 124012050, 124013218, 124022803, 124026744, 124035490; beta-galactoside alpha-2,3-sialyltransferase (sialyltransferase 4B): 124000292, 124037510.
  GD1a => GT1a. CMP-N-acetylneuraminate + GD1a <=> CMP + GT1a (R05943, EC 2.4.3.-). Catalysed by alpha-N-acetyl-neuraminate alpha-2,8-sialyltransferase (sialyltransferase 8E): st8sia5, 124007313.
  GD1a => GT1aalpha. CMP-N-acetylneuraminate + GD1a <=> CMP + GT1aalpha (R05945). Catalysed by N-acetylgalactosaminide alpha-2,6-sialyltransferase (sialyltransferase 7F): st6galnac6, 124007456.
  GM1 => GM2. GM1 + H2O <=> GM2 + D-Galactose (R06010, EC 3.2.1.23). Catalysed by beta-galactosidase: glb1 (124012350).
  GM2 => GM3. GM2 + H2O <=> GM3 + N-Acetyl-D-galactosamine (R06004, EC 3.2.1.52). Catalysed by hexosaminidase: 123989307, hexb (124007037), hexa (124031501).
  GD3 => GD2. UDP-N-acetyl-D-galactosamine + GD3 <=> UDP + GD2 (R05946, EC 2.4.1.92). Catalysed by (N-Acetylneuraminyl)-galactosylglucosylceramide N-acetylgalactosaminyltransferase: 124003500, b4galnt1b, 124032285.
  GD2 => GD1b. UDP-D-galactose + GD2 <=> UDP + GD1b (R05948, EC 2.4.1.62). Catalysed by ganglioside galactosyltransferase: b3galt4.
  GD1b => GT1b. CMP-N-acetylneuraminate + GD1b <=> CMP + GT1b (R05949, EC 2.4.3.2). Catalysed by beta-galactoside alpha-2,3-sialyltransferase (sialyltransferase 4A): 124006696, 124012050, 124013218, 124022803, 124026744, 124035490; beta-galactoside alpha-2,3-sialyltransferase (sialyltransferase 4B): 124000292, 124037510.
  GT1b => GQ1b. CMP-N-acetylneuraminate + GT1b <=> CMP + GQ1b (R05950, EC 2.4.99.-). Catalysed by alpha-N-acetyl-neuraminate alpha-2,8-sialyltransferase (sialyltransferase 8E): st8sia5, 124007313.
  GT1b => GQ1balpha. CMP-N-acetylneuraminate + GT1b <=> CMP + GQ1balpha (R05951). Catalysed by N-acetylgalactosaminide alpha-2,6-sialyltransferase (sialyltransferase 7F): st6galnac6, 124007456.
  GT3 => GT2. UDP-N-acetyl-D-galactosamine + GT3 <=> UDP + GT2 (R05952, EC 2.4.1.92). Catalysed by (N-Acetylneuraminyl)-galactosylglucosylceramide N-acetylgalactosaminyltransferase: 124003500, b4galnt1b, 124032285.
  GT2 => GT1c. UDP-D-galactose + GT2 <=> UDP + GT1c (R05953, EC 2.4.1.62). Catalysed by ganglioside galactosyltransferase: b3galt4.

[Other genes on the map]
  123992515: MFS transporter, PAT family, solute carrier family 33 (acetyl-CoA transportor), member 1 [K03372; EC 2.3.1.-]
  slc33a1 (124005147): MFS transporter, PAT family, solute carrier family 33 (acetyl-CoA transportor), member 1 [K03372; EC 2.3.1.-]

This pathway is Glycosphingolipid biosynthesis - ganglio series - Oncorhynchus gorbuscha (pink salmon).
KEGG pathway ogo00604
Class: Metabolism > Glycan biosynthesis and metabolism

[Modules complete in this genome]
  Glycosphingolipid biosynthesis, ganglio series, LacCer => GT3 (M00069)
